Organism: Marinomonas aquimarina. Proteins placed by automatic annotation (unreviewed entries).

Member: 3-deoxy-8-phosphooctulonate synthase (EC 2.5.1.55). Genes: kdsA_1 (MAQ5080_02249, A0A1A8TI18), kdsA_2 (MAQ5080_02876, A0A1A8TKR0)
  D-arabinose 5-phosphate + phosphoenolpyruvate + H2O = 3-deoxy-alpha-D-manno-2-octulosonate-8-phosphate + phosphate [RHEA:14053]
Member: Kdo2-lipid IVA acyltransferase (EC 2.3.1.241). Genes: htrB_1 (MAQ5080_01103, A0A1A8T7E0)
  an alpha-Kdo-(2->4)-alpha-Kdo-(2->6)-lipid IVA + a fatty acyl-[ACP] = an alpha-Kdo-(2->4)-alpha-Kdo-(2->6)-(acyl)-lipid IVA + holo-[ACP] [RHEA:69396]

Pathway: lipopolysaccharide biosynthesis (bacterial outer membrane biogenesis) in Marinomonas aquimarina.
